Organism: Methylobacillus flagellatus KT, genome GCF_000013705.1 (Betaproteobacteria); 9 of 18 orthologous groups of one pathway present.

- GpsA, Glycerol-3-phosphate dehydrogenase (COG0240; EC 1.1.1.94): MFLA_RS11160 (WP_011480404.1, 329 aa)
- DAK1, Dihydroxyacetone kinase (COG2376; EC 2.7.1.29;EC 2.7.1.121): MFLA_RS04915 (WP_011479325.1, 329 aa), MFLA_RS04920 (WP_011479326.1, 211 aa)
- Dxr, 1-deoxy-D-xylulose 5-phosphate reductoisomerase (COG0743; EC 1.1.1.267): MFLA_RS07810 (WP_011479746.1, 394 aa)
- IspA, Geranylgeranyl pyrophosphate synthase (COG0142; EC 2.5.1.10): MFLA_RS10910 (WP_011480353.1, 296 aa), MFLA_RS11350 (WP_011480441.1, 322 aa)
- IspD, 2-C-methyl-D-erythritol 4-phosphate cytidylyltransferase (COG1211; EC 2.7.7.60): MFLA_RS05705 (WP_048811870.1, 235 aa)
- IspE, 4-diphosphocytidyl-2-C-methyl-D-erythritol 2-phosphate synthase (COG1947; EC 2.7.1.148): MFLA_RS03475 (WP_011479044.1, 290 aa)
- IspF, 2-C-methyl-D-erythritol 2,4-cyclodiphosphate synthase (COG0245; EC 4.6.1.12): MFLA_RS05710 (WP_011479339.1, 160 aa)
- IspG, 4-hydroxy-3-methylbut-2-enyl diphosphate synthase IspG/GcpE (COG0821; EC 1.17.7.1;EC 1.17.7.3): MFLA_RS08300 (WP_011479842.1, 428 aa)
- IspH, 4-Hydroxy-3-methylbut-2-enyl diphosphate reductase IspH (COG0761; EC 1.17.7.4): MFLA_RS12410 (WP_048811740.1, 308 aa)
Not found in this genome: GlpA (COG0578), GldA (COG0371), PksG (COG3425), HMG1 (COG1257), ERG12 (COG1577), ERG8 (COG3890), MVD1 (COG3407), Idi (COG1443), LldD (COG1304)

Pathway or system: Isoprenoid biosynthesis.
